Organism: Fusarium tricinctum. Proteins placed by automatic annotation (unreviewed entries).

Member: 2-(3-amino-3-carboxypropyl)histidine synthase (EC 2.5.1.108). Genes: BKA59DRAFT_75895 (A0A8K0S4H3)
  L-histidyl-[translation elongation factor 2] + S-adenosyl-L-methionine = 2-[(3S)-amino-3-carboxypropyl]-L-histidyl-[translation elongation factor 2] + S-methyl-5'-thioadenosine + H(+) [RHEA:36783]
Member: diphthine methyl ester synthase (EC 2.1.1.314). Genes: BKA59DRAFT_424097 (A0A8K0W944)
  2-[(3S)-amino-3-carboxypropyl]-L-histidyl-[translation elongation factor 2] + 4 S-adenosyl-L-methionine = diphthine methyl ester-[translation elongation factor 2] + 4 S-adenosyl-L-homocysteine + 3 H(+) [RHEA:42652]
Member. Genes: BKA59DRAFT_512289 (A0A8K0RX05)
  2 [3Fe-4S](0)-[protein] + 2 Fe(2+)-[Dph3] + NADH = 2 [4Fe-4S](1+)-[protein] + 2 [Dph3] + NAD(+) + H(+) [RHEA:71239]
  [3Fe-4S](1+)-[protein] + Fe(2+)-[Dph3] = [3Fe-4S](0)-[protein] + Fe(3+)-[Dph3] [RHEA:71235]
Other members. Genes: BKA59DRAFT_452852 (A0A8K0S1P5), BKA59DRAFT_157868 (A0A8K0WEN0)

Pathway: peptidyl-diphthamide biosynthesis (protein modification) in Fusarium tricinctum.
